(R)-pantothenate biosynthesis in Hymenobacter crusticola

Class: Cofactor biosynthesis. Proteins placed by automatic annotation (unreviewed entries).

Sub-pathway: (R)-pantoate from 3-methyl-2-oxobutanoate
Step 1 of 2: 3-methyl-2-oxobutanoate hydroxymethyltransferase (EC 2.1.2.11). Genes: panB (BXP70_05520, A0A243WI06)
  (6R)-5,10-methylene-5,6,7,8-tetrahydrofolate + 3-methyl-2-oxobutanoate + H2O = 2-dehydropantoate + (6S)-5,6,7,8-tetrahydrofolate [RHEA:11824]

Sub-pathway: beta-alanine from L-aspartate
Step 1 of 1: aspartate 1-decarboxylase (EC 4.1.1.11). Genes: panD (BXP70_24925, A0A243W6V2)
  L-aspartate + H(+) = beta-alanine + CO2 [RHEA:19497]

Sub-pathway: (R)-pantothenate from (R)-pantoate and beta-alanine
Step 1 of 1: pantoate--beta-alanine ligase (AMP-forming) (EC 6.3.2.1). Genes: panC (BXP70_24920, A0A243W730)
  (R)-pantoate + beta-alanine + ATP = (R)-pantothenate + AMP + diphosphate + H(+) [RHEA:10912]
